# Selenocompound metabolism - Sphingobium indicum UT26S
KEGG pathway sjp00450
Organism: Sphingobium indicum UT26S (Prokaryotes > Bacteria > Alphaproteobacteria > Sphingobium)
Derived from the reference map by orthology, which does not show that the pathway is active here.
Class: Metabolism > Metabolism of other amino acids

## Reactions
  L-Selenocysteine => L-Alanine + Hydrogen selenide. L-Selenocysteine + Reduced acceptor <=> Hydrogen selenide + L-Alanine + Acceptor (R03599, EC 4.4.1.16). Catalysed by cysteine desulfurase / selenocysteine lyase: SJA_C1-33940.
  Selenate => Adenylyl selenate. ATP + Selenate <=> Diphosphate + Adenylyl selenate (R04929, EC 2.7.7.4). Catalysed by bifunctional enzyme CysN/CysC: cysC (SJA_C2-00580); sulfate adenylyltransferase subunit 2: cysD (SJA_C2-00590).
  L-Selenocystathionine => Selenohomocysteine. L-Selenocystathionine + H2O <=> Selenohomocysteine + Ammonia + Pyruvate (R04941, EC 4.4.1.13). Catalysed by cysteine-S-conjugate beta-lyase: metC (SJA_C1-06890).
  Selenohomocysteine => L-Selenomethionine. Selenohomocysteine + 5-Methyltetrahydropteroyltri-L-glutamate <=> L-Selenomethionine + Tetrahydropteroyltri-L-glutamate (R09365, EC 2.1.1.13). Catalysed by 5-methyltetrahydrofolate--homocysteine methyltransferase: metH (SJA_C1-29140), SJA_C1-29150.
  L-Selenomethionine => Methaneselenol. L-Selenomethionine + H2O <=> Methaneselenol + Ammonia + 2-Oxobutanoate (R04770, EC 4.4.1.11). Catalysed by methionine-gamma-lyase: SJA_C1-00180.
  L-Selenomethionine => Selenomethionyl-tRNA(Met). ATP + L-Selenomethionine + tRNA(Met) <=> AMP + Diphosphate + Selenomethionyl-tRNA(Met) (R04773, EC 6.1.1.10). Catalysed by methionyl-tRNA synthetase: metG (SJA_C1-16620).
  Selenite => Hydrogen selenide. Hydrogen selenide + 3 NADP+ + 3 H2O <=> Selenite + 3 NADPH + 5 H+ (R03596, EC 1.8.1.9). Catalysed by thioredoxin reductase (NADPH): trxB (SJA_C1-23390), trxB (SJA_C2-02700).
  Methylselenic acid => Methaneselenol. 2 NADPH + 2 H+ + Methylselenic acid <=> 2 NADP+ + 2 H2O + Methaneselenol (R09372, EC 1.8.1.9). Catalysed by thioredoxin reductase (NADPH): trxB.

## Compounds on the reference map, across all species
Protein; L-Alanine; Hydrogen selenide; Dimethyl selenide; Selenophosphoric acid; L-Selenomethionine; Selenomethionyl-tRNA(Met); Selenite; Adenylyl selenate; L-Selenocysteine; Se-Methyl-L-selenocysteine; Se-Methylselenomethionine; gamma-Glutamyl-Se-methylselenocysteine; Selenate; Selenohomocysteine; L-Selenocystathionine; Methaneselenol; L-Seryl-tRNA(Sec); L-Selenocysteinyl-tRNA(Sec); O-Phosphoseryl-tRNA(Sec); Selenodiglutathione; Glutathioselenol; Trimethylselenonium; 1-Methylseleno-N-acetyl-D-galactosamine; Methylselenic acid; Methylselenopyruvate; Methylselenocysteine Se-oxide
